Organism: Arachis duranensis

Inferred computationally, by protein orthology, from the curated rice pathway; names of forms and residue numbers follow that pathway's proteins.

Steps in order:

Step 1. Conversion of L-Val to KIV
Reaction: 2OG + L-Val -> KIV + L-Glu
Location: mitochondrial matrix
Catalyst: Aradu.348PZ, branched-chain-amino-acid:2-oxoglutarate transaminase activity (EC 2.6.1.42)
Where:
  2OG = 2-oxoglutarate(2-)
  L-Val = L-valine zwitterion
  KIV = 3-methyl-2-oxobutanoate
  L-Glu = L-glutamate(1-)
Leads to: step 2

Step 2. Conversion of KIV to ISB-CoA
Reaction: CoA-SH + KIV + NAD+ -> CO2 + ISB-CoA + NADH
Location: mitochondrial matrix
Catalyst: 2-oxoisovalerate dehydrogenase, obsolete branched-chain alpha-keto acid dehydrogenase activity (EC 1.2.1.25)
Where:
  CoA-SH = coenzyme A(4-)
  ISB-CoA = isobutyryl-CoA(4-)
  2-oxoisovalerate dehydrogenase = complex of Homologues of 2-oxoisovalerate dehydrogenase alpha subunit, Homologues of Branched-chain alpha-keto acid decarboxylase E1 beta subunit
  Homologues of 2-oxoisovalerate dehydrogenase alpha subunit = any of Aradu.INH3Y, Aradu.VX1BY
  Homologues of Branched-chain alpha-keto acid decarboxylase E1 beta subunit = any of Aradu.IX9TV, Aradu.Q1JTL
Leads to: step 3

Step 3. Conversion of ISB-CoA to MACR-CoA
Reaction: FAD + ISB-CoA -> FADH2 + MACR-CoA
Location: mitochondrial matrix
Catalyst: Aradu.RP5AZ, 3-methylbutanoyl-CoA dehydrogenase activity (EC 1.3.8.4)
Where:
  MACR-CoA = methacrylyl-CoA(4-)
Leads to: step 4

Step 4. Conversion of MACR-CoA to 3-hydroxy-isobutyryl-CoA
Reaction: H2O + MACR-CoA -> 3-hydroxy-isobutyryl-CoA
Location: mitochondrial matrix
Catalyst: Homologues of enoyl-CoA hydratase, enoyl-CoA hydratase activity (EC 4.2.1.17)
Where:
  3-hydroxy-isobutyryl-CoA = 3-hydroxy-2-methylpropanoyl-CoA
  Homologues of enoyl-CoA hydratase = any of Aradu.R8RVW, Aradu.MU6BF
Leads to: step 5

Step 5. Conversion of 3-hydroxy-isobutyryl-CoA to 3-hydroxy-isobutyrate
Reaction: H2O + 3-hydroxy-isobutyryl-CoA -> 3-hydroxy-isobutyrate + CoA-SH
Location: mitochondrial matrix
Catalyst: Homologues of Hydroxyisobutyryl-CoA hydrolase, 3-hydroxyisobutyryl-CoA hydrolase activity (EC 3.1.2.4)
Where:
  3-hydroxy-isobutyrate = 3-hydroxyisobutyric acid
  Homologues of Hydroxyisobutyryl-CoA hydrolase = any of Aradu.C02C1, Aradu.LN0GM
Leads to: step 6

Step 6. Conversion of 3-hydroxy-isobutyrate to methylmalonate-semialdehyde
Reaction: 3-hydroxy-isobutyrate + NAD+ -> NADH + methylmalonate-semialdehyde
Location: mitochondrial matrix
Catalyst: Aradu.GX867 [mitochondrial inner membrane], 3-hydroxyisobutyrate dehydrogenase activity (EC 1.1.1.31)
Where:
  methylmalonate-semialdehyde = (S)-methylmalonate semialdehyde
Leads to: step 7

Step 7. Conversion of methylmalonate-semialdehyde to Propionyl-CoA
Reaction: methylmalonate-semialdehyde + CoA-SH + NAD+ -> PROP-CoA + CO2 + NADH
Location: mitochondrial matrix
Catalyst: Homologues of Methylmalonate-semialdehyde dehydrogenase, methylmalonate-semialdehyde dehydrogenase (acylating, NAD+) activity (EC 1.2.1.27)
Where:
  PROP-CoA = propionyl-CoA(4-)
  Homologues of Methylmalonate-semialdehyde dehydrogenase = any of Aradu.S8U9Q, Aradu.0AS12

Participating genes (13): Aradu.0AS12, Aradu.348PZ, Aradu.C02C1, Aradu.GX867, Aradu.INH3Y, Aradu.IX9TV, Aradu.LN0GM, Aradu.MU6BF, Aradu.Q1JTL, Aradu.R8RVW, Aradu.RP5AZ, Aradu.S8U9Q, Aradu.VX1BY

Name of the pathway: Valine degradation
Plant Reactome R-ADU-1119479; GO: L-valine catabolic process (GO:0006574)

Part of: Amino acid catabolism